Menaquinone biosynthesis in Candidatus Izimaplasma bacterium HR1

Genome GCA_000755705.1 (Mycoplasmota); 3 of 12 orthologous groups present.

- MenH, 2-succinyl-6-hydroxy-2,4-cyclohexadiene-1-carboxylate synthase (COG0596; EC 4.2.99.20): KQ51_01058 (AIO18937.1, 268 aa), KQ51_01059 (AIO18938.1, 297 aa)
  5-enolpyruvoyl-6-hydroxy-2-succinyl-cyclohex-3-ene-1-carboxylate = (1R,6R)-6-hydroxy-2-succinyl-cyclohexa-2,4-diene-1-carboxylate + pyruvate
- FadM, 1,4-dihydroxy-2-naphthoyl-CoA hydrolase (COG0824; EC 3.1.2.28): KQ51_00525 (AIO18408.1, 136 aa)
  1,4-dihydroxy-2-naphthoyl-CoA + H2O = 1,4-dihydroxy-2-naphthoate + CoA + H(+)
- MtnN, Futalosine hydrolase (COG0775; EC 3.2.2.26): KQ51_01636 (AIO19512.1, 230 aa)
  futalosine + H2O = dehypoxanthine futalosine + hypoxanthine
Not found in this genome: MenF (COG1169), MenD (COG1165), MenC (COG1441), MenE/FadK (COG0318), MenB (COG0447), MenA (COG1575), MqnA (COG1427), Add (COG1816), MqnD (COG2107)
